Inositol phosphate metabolism - Shewanella woodyi
KEGG pathway swd00562
Organism: Shewanella woodyi (Prokaryotes > Bacteria > other Gammaproteobacteria > Shewanella)
Genes are placed on KEGG's reference pathway by orthology. The organism may not use every step.
Class: Metabolism > Carbohydrate metabolism

[Reactions]
1D-myo-Inositol 3-phosphate => myo-Inositol. 1D-myo-Inositol 3-phosphate + H2O <=> myo-Inositol + Orthophosphate (R01187, EC 3.1.3.25). Catalysed by myo-inositol-1(or 4)-monophosphatase: Swoo_1772.
Inositol 1-phosphate => myo-Inositol. Inositol 1-phosphate + H2O <=> myo-Inositol + Orthophosphate (R01185, EC 3.1.3.25). Catalysed by myo-inositol-1(or 4)-monophosphatase: Swoo_1772.
3-Oxopropanoate => Acetyl-CoA. 3-Oxopropanoate + CoA + NAD+ <=> Acetyl-CoA + CO2 + NADH + H+ (R00705, EC 1.2.1.18, 1.2.1.27). Catalysed by malonate-semialdehyde dehydrogenase (acetylating) / methylmalonate-semialdehyde dehydrogenase: Swoo_1113, Swoo_3201.
3-Oxopropanoate => Acetyl-CoA. 3-Oxopropanoate + CoA + NADP+ <=> Acetyl-CoA + CO2 + NADPH + H+ (R00706, EC 1.2.1.18). Catalysed by malonate-semialdehyde dehydrogenase (acetylating) / methylmalonate-semialdehyde dehydrogenase: Swoo_1113, Swoo_3201.
Glycerone phosphate => D-Glyceraldehyde 3-phosphate. D-Glyceraldehyde 3-phosphate <=> Glycerone phosphate (R01015, EC 5.3.1.1). Catalysed by triosephosphate isomerase (TIM): Swoo_3565.
myo-Inositol 4-phosphate => myo-Inositol. myo-Inositol 4-phosphate + H2O <=> myo-Inositol + Orthophosphate (R01186, EC 3.1.3.25). Catalysed by myo-inositol-1(or 4)-monophosphatase: Swoo_1772.

[Compounds on the reference map, across all species]
Acetyl-CoA; D-Glucose 6-phosphate; Glycerone phosphate; D-Glyceraldehyde 3-phosphate; myo-Inositol; D-Glucuronate; 3-Oxopropanoate; D-Tagaturonate; 1,2-Diacyl-sn-glycerol; 2,4,6/3,5-Pentahydroxycyclohexanone; Inositol 1-phosphate; 1-Phosphatidyl-D-myo-inositol; Phytic acid; 1D-myo-Inositol 1,4-bisphosphate; 1D-myo-Inositol 1,3,4-trisphosphate; D-myo-Inositol 1,4,5-trisphosphate; 1D-myo-Inositol 1,3,4,5-tetrakisphosphate; 1-Phosphatidyl-1D-myo-inositol 4-phosphate; 1D-myo-Inositol 1,3,4,5,6-pentakisphosphate; myo-Inositol 4-phosphate; D-Bornesitol; L-Bornesitol; 1D-myo-Inositol 3-phosphate; D-myo-Inositol 1,3-bisphosphate; D-myo-Inositol 3,4-bisphosphate; 3D-3,5/4-Trihydroxycyclohexane-1,2-dione; 1D-myo-Inositol 1,3,4,6-tetrakisphosphate; 1D-myo-Inositol 3,4,5,6-tetrakisphosphate; 1-Phosphatidyl-1D-myo-inositol 3-phosphate; D-myo-Inositol 1,2,4,5,6-pentakisphosphate; Inositol 1,2,3,5,6-pentakisphosphate; 1-Phosphatidyl-D-myo-inositol 4,5-bisphosphate; Phosphatidylinositol-3,4,5-trisphosphate; scyllo-Inositol; 2-Deoxy-5-keto-D-gluconic acid; 2-Deoxy-5-keto-D-gluconic acid 6-phosphate; 1-Phosphatidyl-1D-myo-inositol 3,4-bisphosphate; 1D-myo-Inositol 1,4,5,6-tetrakisphosphate; 1-Phosphatidyl-1D-myo-inositol 3,5-bisphosphate; 1-Phosphatidyl-1D-myo-inositol 5-phosphate; 5-Deoxy-D-glucuronate; CDP-1L-myo-inositol; Bis(1L-myo-inositol)-3,1'-phosphate 1-phosphate; 1D-chiro-Inositol; 1-Keto-D-chiro-inositol; 3-Dehydro-scyllo-inosose; 5-Dehydro-L-gluconate

[Related pathways]
Glycolysis / Gluconeogenesis; Citrate cycle (TCA cycle); Pentose and glucuronate interconversions; Glycerophospholipid metabolism
